One subsystem of Gut microbiome atlas model msp_0940, a genome-scale metabolic model of unclassified Eggerthella (metagenomic species pangenome msp_0940): 5 reactions.
The model file names no subsystems; reactions are grouped by the subsystem or pathway that their identifiers have in BiGG, VMH, KEGG or MetaCyc, so a group may be only a fragment of its pathway.

- NADPH + H+ + Acetoacetyl-CoA => NADP + (S)-3-Hydroxybutyryl-CoA in the cytosol. (S)-3-Hydroxybutanoyl-CoA:NADP+ oxidoreductase (EC 1.1.1.157), no gene assigned.
- H2O + 2-Hydroxymuconic semialdehyde => Formate + H+ + Oxopent-4-enoate in the cytosol. 2-hydroxymuconic semi-aldehyde (EC 3.7.1.9), no gene assigned.
- H+ + Glutaconyl-1-CoA => CO2 + Crotonyl-CoA in the cytosol. Glutaconyl-1-CoA carboxy-lyase (EC 4.1.1.70), no gene assigned.
- H+ + 4-Carboxymuconolactone <=> CO2 + 3-oxoadipate-enol-lactone in the cytosol. 4-Carboxymuconolactone carboxy-lyase (EC 4.1.1.44), no gene assigned.
- H2O + 3-oxoadipate-enol-lactone => H+ + 3-Oxoadipate in the cytosol. 4-Carboxymethylbut-3-en-4-olide enol-lactonohydrolase (EC 3.1.1.24), no gene assigned.

Subsystem: Benzoate degradation